# Thiamine metabolism - Anabaenopsis elenkinii
KEGG pathway aee00730
Organism: Anabaenopsis elenkinii (Prokaryotes > Bacteria > Cyanobacteriota > Anabaenopsis)
Derived from the reference map by orthology, which does not show that the pathway is active here.
Class: Metabolism > Metabolism of cofactors and vitamins

Thiamine biosynthesis, prokaryotes, AIR (+ DXP/tyrosine) => TMP/TPP (module M00127, partly present):
1. Sulfur-carrier protein => Adenylyl-[sulfur-carrier protein]. Reaction R07459. No gene is listed for this step.
2. Adenylyl-[sulfur-carrier protein] => Thiocarboxy-[sulfur-carrier protein]. Reaction R07461. No gene is listed for this step.
3. New starting compound: L-Tyrosine => Iminoglycine. Reaction R10246. No gene is listed for this step.
4. 1-Deoxy-D-xylulose 5-phosphate + Iminoglycine + Thiocarboxy-[sulfur-carrier protein] => 2-[(2R,5Z)-2-Carboxy-4-methylthiazol-5(2H)-ylidene]ethyl phosphate. 1-Deoxy-D-xylulose 5-phosphate + Iminoglycine + Thiocarboxy-[sulfur-carrier protein] <=> 2-[(2R,5Z)-2-Carboxy-4-methylthiazol-5(2H)-ylidene]ethyl phosphate + Sulfur-carrier protein + 2 H2O (R10247, EC 2.8.1.10). Catalysed by thiazole synthase: thiO (IM676_18525).
5. 2-[(2R,5Z)-2-Carboxy-4-methylthiazol-5(2H)-ylidene]ethyl phosphate => 2-(2-Carboxy-4-methylthiazol-5-yl)ethyl phosphate. Reaction R09977. No gene is listed for this step.
6. New starting compound: Aminoimidazole ribotide => 4-Amino-2-methyl-5-(phosphooxymethyl)pyrimidine. Aminoimidazole ribotide + S-Adenosyl-L-methionine <=> 4-Amino-2-methyl-5-(phosphooxymethyl)pyrimidine + 5'-Deoxyadenosine + L-Methionine + Formate + CO (R03472, EC 4.1.99.17). Catalysed by phosphomethylpyrimidine synthase: thiC (IM676_18415).
7. 4-Amino-2-methyl-5-(phosphooxymethyl)pyrimidine => 4-Amino-5-hydroxymethyl-2-methylpyrimidine diphosphate. ATP + 4-Amino-2-methyl-5-(phosphooxymethyl)pyrimidine <=> ADP + 4-Amino-5-hydroxymethyl-2-methylpyrimidine diphosphate (R04509, EC 2.7.4.7). Catalysed by hydroxymethylpyrimidine/phosphomethylpyrimidine kinase: thiD (IM676_17955).
8. 4-Amino-5-hydroxymethyl-2-methylpyrimidine diphosphate + 2-(2-Carboxy-4-methylthiazol-5-yl)ethyl phosphate => Thiamin monophosphate. 4-Amino-5-hydroxymethyl-2-methylpyrimidine diphosphate + 2-(2-Carboxy-4-methylthiazol-5-yl)ethyl phosphate <=> Thiamin monophosphate + Diphosphate + CO2 (R10712, EC 2.5.1.3). Catalysed by thiamine-phosphate pyrophosphorylase: IM676_13480.
9. Thiamin monophosphate => Thiamin diphosphate. ATP + Thiamin monophosphate <=> ADP + Thiamin diphosphate (R00617, EC 2.7.4.16). Catalysed by thiamine-monophosphate kinase: IM676_15390.

Thiamine salvage pathway, HMP/HET => TMP (module M00899, partly present):
1. 5-(2-Hydroxyethyl)-4-methylthiazole => 4-Methyl-5-(2-phosphooxyethyl)thiazole. Reaction R04448. No gene is listed for this step.
2. New starting compound: 4-Amino-5-hydroxymethyl-2-methylpyrimidine => 4-Amino-2-methyl-5-(phosphooxymethyl)pyrimidine. ATP + 4-Amino-5-hydroxymethyl-2-methylpyrimidine <=> ADP + 4-Amino-2-methyl-5-(phosphooxymethyl)pyrimidine (R03471, EC 2.7.1.49). Catalysed by hydroxymethylpyrimidine/phosphomethylpyrimidine kinase: thiD.
3. 4-Amino-2-methyl-5-(phosphooxymethyl)pyrimidine => 4-Amino-5-hydroxymethyl-2-methylpyrimidine diphosphate. Reaction R04509 (thiD), as in step 7 of module M00127.
4. 4-Amino-5-hydroxymethyl-2-methylpyrimidine diphosphate + 4-Methyl-5-(2-phosphooxyethyl)thiazole => Thiamin monophosphate. 4-Amino-5-hydroxymethyl-2-methylpyrimidine diphosphate + 4-Methyl-5-(2-phosphooxyethyl)thiazole <=> Diphosphate + Thiamin monophosphate (R03223, EC 2.5.1.3). Catalysed by thiamine-phosphate pyrophosphorylase: IM676_13480.

Further reactions:
- Thiamin monophosphate => Thiamine. Thiamin monophosphate + H2O <=> Thiamine + Orthophosphate (R02135, EC 3.1.3.1, 3.1.3.100). Catalysed by alkaline phosphatase: IM676_04290; ribosome biogenesis GTPase / thiamine phosphate phosphatase: rsgA (IM676_19285).
- Thiamin diphosphate => Thiamin monophosphate. Thiamin diphosphate + H2O <=> Thiamin monophosphate + Orthophosphate (R00615, EC 3.6.1.-). Catalysed by ribosome biogenesis GTPase / thiamine phosphate phosphatase: rsgA.
- Thiamin diphosphate => Thiamin triphosphate. Thiamin diphosphate + ADP <=> Thiamin triphosphate + AMP (R11319, EC 2.7.4.3). Catalysed by adenylate kinase: IM676_06410, IM676_06935.
- Thiamine => 4-Amino-5-hydroxymethyl-2-methylpyrimidine + 5-(2-Hydroxyethyl)-4-methylthiazole. Thiamine + H2O <=> 4-Amino-5-hydroxymethyl-2-methylpyrimidine + 5-(2-Hydroxyethyl)-4-methylthiazole + H+ (R02133, EC 3.5.99.2). Catalysed by thiaminase (transcriptional activator TenA): IM676_00480.
- 4-Amino-5-aminomethyl-2-methylpyrimidine => 4-Amino-5-hydroxymethyl-2-methylpyrimidine. 4-Amino-5-aminomethyl-2-methylpyrimidine + H2O <=> 4-Amino-5-hydroxymethyl-2-methylpyrimidine + Ammonia (R09993, EC 3.5.99.2). Catalysed by thiaminase (transcriptional activator TenA): IM676_00480.
- D-Glyceraldehyde 3-phosphate + Pyruvate => 1-Deoxy-D-xylulose 5-phosphate. Pyruvate + D-Glyceraldehyde 3-phosphate <=> 1-Deoxy-D-xylulose 5-phosphate + CO2 (R05636, EC 2.2.1.7). Catalysed by 1-deoxy-D-xylulose-5-phosphate synthase: IM676_12040.
- [Enzyme]-cysteine + L-Cysteine => [Enzyme]-S-sulfanylcysteine. [Enzyme]-cysteine + L-Cysteine <=> [Enzyme]-S-sulfanylcysteine + L-Alanine (R07460, EC 2.8.1.7). Catalysed by cysteine desulfurase: IM676_02445, IM676_10785, nifS (IM676_16975).
